Organism: Rattus norvegicus

Inferred computationally, by protein orthology, from the curated human pathway; names of forms and residue numbers follow that pathway's proteins.

Steps in order:

Step 1. IL10 dimerizes
Equation: 2 IL10 -> IL10 dimer
Compartment: extracellular region
Where:
  IL10 dimer = complex of 2 IL10
References, PMID: 9836587, 8897595
Leads to: step 2

Step 2. IL10 dimer binds IL10RA:JAK1
Equation: IL10 dimer [extracellular region] + 2 IL10RA:JAK1 [plasma membrane] -> IL10 dimer:2xIL10RA:JAK1 [plasma membrane]
Where:
  IL10RA:JAK1 = complex of IL10RA, A0A8I6AM23
  IL10 dimer:2xIL10RA:JAK1 = complex of IL10 dimer, 2 IL10RA:JAK1
References, PMID: 12374810, 11244051, 8120391, 8407942
Leads to: step 3

Step 3. IL10 dimer:2xIL10RA1:JAK1 binds IL10RB:TYK2
Equation: 2 IL10RB:TYK2 + IL10 dimer:2xIL10RA:JAK1 -> IL10 dimer:2xIL10RA:JAK1:2xIL10RB:TYK2
Compartment: plasma membrane
Where:
  IL10RB:TYK2 = complex of TYK2, IL10RB
  IL10 dimer:2xIL10RA:JAK1:2xIL10RB:TYK2 = complex of 2 IL10RB:TYK2, IL10 dimer:2xIL10RA:JAK1
References, PMID: 9312047, 15120645, 9463407, 16982608
Leads to: step 4

Step 4. JAK1,TYK2 phosphorylate JAK1,TYK2
Equation: 4 ATP [cytosol] + IL10 dimer:2xIL10RA:JAK1:2xIL10RB:TYK2 [plasma membrane] -> IL10 dimer:2xIL10RA:p-Y-JAK1:2xIL10RB:p-Y-TYK2 [plasma membrane] + 4 ADP [cytosol]
Enzyme or catalyst: IL10 dimer:2xIL10RA:JAK1:2xIL10RB:TYK2 [plasma membrane], protein tyrosine kinase activity (EC 2.7.10.2)
Where:
  IL10 dimer:2xIL10RA:p-Y-JAK1:2xIL10RB:p-Y-TYK2 = complex of 2 IL10RB:p-Y-TYK2, IL10 dimer:2xIL10RA:p-Y-JAK1
  IL10RB:p-Y-TYK2 = complex of p-Y-TYK2 (Tyk2), IL10RB
  p-Y-TYK2 (Tyk2): with O4'-phospho-L-tyrosine
  IL10 dimer:2xIL10RA:p-Y-JAK1 = complex of IL10 dimer, 2 IL10RA:p-Y-JAK1
  IL10RA:p-Y-JAK1 = complex of p-Y-JAK1 homologue A0A8I6AM23, IL10RA
  p-Y-JAK1 homologue A0A8I6AM23: with O4'-phospho-L-tyrosine
References, PMID: 8910398, 12559972, 25656053, 7544437, 7543512, 10433356, 25514926, 25101218
Leads to: step 5

Step 5. p-Y-JAK1,p-Y-TYK2 phosphorylate IL10RA
Equation: IL10 dimer:2xIL10RA:p-Y-JAK1:2xIL10RB:p-Y-TYK2 [plasma membrane] + 2 ATP [cytosol] -> IL10 dimer:2xp-Y-IL10RA:p-Y-JAK1:2xIL10RB:p-Y-TYK2 [plasma membrane] + 2 ADP [cytosol]
Enzyme or catalyst: IL10 dimer:2xIL10RA:p-Y-JAK1:2xIL10RB:p-Y-TYK2 [plasma membrane], transmembrane receptor protein tyrosine kinase activity (EC 2.7.10.1)
Where:
  IL10 dimer:2xp-Y-IL10RA:p-Y-JAK1:2xIL10RB:p-Y-TYK2 = complex of 2 IL10RB:p-Y-TYK2, IL10 dimer:2xp-Y-IL10RA:p-Y-JAK1
  IL10 dimer:2xp-Y-IL10RA:p-Y-JAK1 = complex of 2 p-Y-IL10RA:p-Y-JAK1, IL10 dimer
  p-Y-IL10RA:p-Y-JAK1 = complex of p-Y-JAK1 homologue A0A8I6AM23, phospho-Il10ra
  phospho-Il10ra: with O4'-phospho-L-tyrosine at 446
References, PMID: 8910398, 24058765, 7544437, 7543512, 10433356
Leads to: step 6

Step 6. IL10 dimer:2xp-Y-IL10RA:p-Y-JAK1:2xIL10RB:p-Y-TYK2 binds STAT3
Equation: IL10 dimer:2xp-Y-IL10RA:p-Y-JAK1:2xIL10RB:p-Y-TYK2 [plasma membrane] + STAT3 [cytosol] -> IL10 dimer:2xp-Y-IL10RA:p-Y-JAK1:2xIL10RB:p-Y-TYK2:STAT3 [plasma membrane]
Where:
  IL10 dimer:2xp-Y-IL10RA:p-Y-JAK1:2xIL10RB:p-Y-TYK2:STAT3 = complex of IL10 dimer:2xp-Y-IL10RA:p-Y-JAK1:2xIL10RB:p-Y-TYK2, STAT3
References, PMID: 8910398, 10023769, 10779764, 8662928, 10347215, 9463379
Leads to: step 7

Step 7. STAT3 is phosphorylated by p-Y-JAK1,P-Y-TYK2
Equation: ATP [cytosol] + IL10 dimer:2xp-Y-IL10RA:p-Y-JAK1:2xIL10RB:p-Y-TYK2:STAT3 [plasma membrane] -> IL10 dimer:2xp-Y-IL10RA:p-Y-JAK1:2xIL10RB:p-Y-TYK2:p-Y705-STAT3 [plasma membrane] + ADP [cytosol]
Enzyme or catalyst: IL10 dimer:2xp-Y-IL10RA:p-Y-JAK1:2xIL10RB:p-Y-TYK2:STAT3 [plasma membrane], protein tyrosine kinase activity (EC 2.7.10.2)
Where:
  IL10 dimer:2xp-Y-IL10RA:p-Y-JAK1:2xIL10RB:p-Y-TYK2:p-Y705-STAT3 = complex of IL10 dimer:2xp-Y-IL10RA:p-Y-JAK1:2xIL10RB:p-Y-TYK2, phospho-Stat3(1-770) {O4'-phospho-L-tyrosine at 705}
References, PMID: 12626585, 15919823
Leads to: step 8

Step 8. p-Y705-STAT3 dissociates from IL10 dimer:2xp-Y-IL10RA:p-Y-JAK1:2xIL10RB:p-Y-TYK2:p-Y705-STAT3
Equation: IL10 dimer:2xp-Y-IL10RA:p-Y-JAK1:2xIL10RB:p-Y-TYK2:p-Y705-STAT3 [plasma membrane] -> IL10 dimer:2xp-Y-IL10RA:p-Y-JAK1:2xIL10RB:p-Y-TYK2 [plasma membrane] + phospho-Stat3(1-770) {O4'-phospho-L-tyrosine at 705} [cytosol]
References, PMID: 10433356
Leads to: step 9

Step 9. p-Y705-STAT3 dimerizes
Equation: 2 phospho-Stat3(1-770) {O4'-phospho-L-tyrosine at 705} -> p-Y705-STAT3 dimer
Compartment: cytosol
Where:
  p-Y705-STAT3 dimer = complex of 2 phospho-Stat3(1-770) {O4'-phospho-L-tyrosine at 705}
References, PMID: 7510216, 21447371, 12554859, 18848449, 7512451, 12832402, 21098725
Follows, from another pathway: p-Y705-STAT3 dissociates from IL6 receptor; p‑Y705-STAT3 dissociates from IL19:IL20RA:p-JAK1:IL20RB; STAT3 dissociates from the IL22 receptor complex
Leads to: step 10

Step 10. p-Y705-STAT3 dimer translocates from cytosol to nucleoplasm
Equation: p-Y705-STAT3 dimer [cytosol] -> p-Y705-STAT3 dimer [nucleoplasm]
References, PMID: 12554859, 18848449, 7512451, 23434585, 15919823, 24470978

Members (6): A0A8I6AM23, Il10, Il10ra, Il10rb, Stat3, Tyk2

Name of the pathway: Interleukin-10 signaling
Reactome R-RNO-6783783; GO: cytokine-mediated signaling pathway (GO:0019221)

Parent pathway: Signaling by Interleukins

References, PMID: 7684412, 1371884, 9312047, 8102388, 25656053, 1940369, 14746814, 1899106, 8402911, 11739506, 16982608, 1533240, 7790826, 1940799, 8495497, 24058765, 1541819, 20087682, 10508240, 11244051, 2531194, 15032600, 10433356, 1730874